Carbohydrates and related molecules in Edaphobacillus lindanitolerans MNA4
Subsystem of EMBL GEMs Edaphobacillus lindanitolerans MNA4, a genome-scale metabolic model of Edaphobacillus lindanitolerans MNA4. It holds 10 reactions and 9 genes.
The model file names no subsystems; reactions are grouped by the subsystem or pathway that their identifiers have in BiGG, VMH, KEGG or MetaCyc, so a group may be only a fragment of its pathway.

- H2O + NAD+ + Propanal -> 2 H+ + NADH + Propionate (n-C3:0) in the cytosol. Aldehyde dehydrogenase  propanal  NAD, encoded by WP_076757029.1 or WP_084186592.1.
- H2O + NAD+ + Aminoacetaldehyde -> Glycine + H+ + NADH in the cytosol. Aldehyde dehydrogenase  aminoacetaldehyde  NAD, encoded by WP_076757029.1 or WP_084186592.1.
- H2O + NAD+ + Hexanal -> 2 H+ + Hexanoate (n-C6:0) + NADH in the cytosol. Aldehyde dehydrogenase  hexanal  NAD (EC 1.2.1.3, 1.2.1.36, 1.2.1.48), encoded by WP_076757029.1 or WP_084186592.1.
- L-Arabinose + H+ + NADPH <-> NADP+ + L Arabinitol in the cytosol. Arabinose reductase (EC 1.1.1.2, 1.1.1.21), encoded by WP_076757238.1.
- H2O + Formamide -> Formate + Ammonium in the cytosol. FORAMD (EC 3.5.1.49), no gene assigned.
- 2 Glyoxylate + H+ -> CO2 + 2 Hydroxy 3 oxopropanoate in the cytosol. Glyoxalate carboligase (EC 4.1.1.47), encoded by WP_076759977.1.
- (R)-Glycerate + NAD+ <-> H+ + NADH + 2 Hydroxy 3 oxopropanoate in the cytosol. 2 hydroxy 3 oxopropionate reductase  NAD (EC 1.1.1, 1.1.1.60), encoded by WP_076756664.1.
- ATP + 2-Inosose -> ADP + Dihydroxyacetone phosphate + 2 H+ + Malonate semialdehyde in the cytosol. Inositol catabolic reactions  lumped, no gene assigned.
- FADH2 [cytosol] + 2 H+ [extracellular space] + Menaquinone 7 [cytosol] -> FAD [cytosol] + 2 H+ [cytosol] + Menaquinol 7 [cytosol]. Succinate dehydrogenase, encoded by WP_076757922.1 and WP_076757924.1 and WP_076757925.1.
- H+ + L-tartrate -> CO2 + (R)-Glycerate in the cytosol. Tartrate decarboxylase (EC 4.1.1.73), encoded by WP_076757372.1.